Purine metabolism in Peptidiphaga gingivicola
Subsystem of 1823756.4 (emmamglass/ProbioticsAndWomensHealth), a genome-scale metabolic model of Peptidiphaga gingivicola. It holds 83 reactions and 78 genes.
The model file names no subsystems; reactions are grouped by the subsystem or pathway that their identifiers have in BiGG, VMH, KEGG or MetaCyc, so a group may be only a fragment of its pathway.
Gene identifiers with a prefix, such as ahe:Arch_1430, appear to be sequence matches in KEGG and can belong to other species.

1. Adenylate Cyclase, Nucleus (rxn35429_c), EC 4.6.1.1
   ATP -> cAMP + PPi + H+  (cytosol)
   Genes: ahe:Arch_1430 or ter:Tery_3412 or bof:FQV39_14950 or hym:N008_09080 or fri:FraEuI1c_6737 or len:LEP3755_10520 or lep:Lepto7376_4329 or actt:DDD63_11500 or fre:Franean1_6440 or emx:FKV68_21460 or aba:Acid345_2395 or msl:Msil_1887

2. Adenosine 3',5'-Phosphate 5'-Nucleotidohydrolase, Nucleus (rxn35432_c), EC 3.1.4.17, 3.1.4.53
   H2O + cAMP -> AMP + H+  (cytosol)
   Genes: ccoh:SAMEA4530647_0482

3. Guanylate Cyclase, Nucleus (rxn35443_c), EC 4.6.1.1, 4.6.1.2
   GTP -> cGMP + PPi + H+  (cytosol)
   Genes: ahe:Arch_1430 or ter:Tery_3412 or bof:FQV39_14950 or hym:N008_09080 or fri:FraEuI1c_6737 or len:LEP3755_10520 or lep:Lepto7376_4329 or actt:DDD63_11500 or fre:Franean1_6440 or emx:FKV68_21460 or aba:Acid345_2395 or msl:Msil_1887

4. Diphosphate 5-Phospho-Alpha-D-Ribosyltransferase (rxn32386_c), EC 2.4.2.22, 2.4.2.7, 2.4.2.8
   Guanine + PRPP -> GMP + PPi + H+  (cytosol)
   Genes: syf:Synpcc7942_2454 or sct:SCAT_2654 or flh:EJ997_03045 or hbv:ABIV_1695

5. 5'-AMP nucleotidase (rxn30908_c), EC 3.1.3.5
   H2O + GMP <-> Guanosine + Phosphate  (cytosol)
   Genes: actt:DDD63_10315 or fsl:EJO69_06995 or bana:BARAN1_0251 or air:NCTC12972_01900 or gez:FE251_14240

6. Guanylate Kinase (rxn32176_c), EC 2.7.4.8
   ATP + H+ + GMP <-> ADP + GDP  (cytosol)
   Genes: asg:FB03_02380

7. 1-(5'-Phosphoribosyl)-5-Amino-4-Imidazolecarboxamide:Pyrophosphate Phosphoribosyltransferase (rxn03039_c), EC 2.4.2.7
   5-Amino-4-imidazolecarboxyamide + PRPP -> AICAR + PPi + H+  (cytosol)
   Genes: syf:Synpcc7942_2454 or flh:EJ997_03045

8. 10-Formyltetrahydrofolate:5'-phosphoribosyl-5-amino-4- (rxn27692_c), EC 2.1.2.3
   10-Formyltetrahydrofolate + AICAR <-> FAICAR + Tetrahydrofolate  (cytosol)
   Genes: blut:EW640_06340

9. Phosphoribosylglycinamide Formyltransferase (rxn32750_c), EC 2.1.2.2
   10-Formyltetrahydrofolate + GAR <-> H+ + Tetrahydrofolate + N-Formyl-GAR  (cytosol)
   Genes: actt:DDD63_04380

10. Phosphoribosylformylglycinamidine Synthase (rxn32174_c), EC 6.3.5.3
   N-Formyl-GAR + H2O + ATP + L-Glutamine -> 5'-Phosphoribosylformylglycinamidine + ADP + Phosphate + L-Glutamate + H+  (cytosol)
   Genes: opr:Ocepr_0685

11. Phosphoribosylformylglycinamidine Cyclo-Ligase (rxn32851_c), EC 6.3.3.1
   ATP + 5'-Phosphoribosylformylglycinamidine <-> AIR + ADP + Phosphate + H+  (cytosol)
   Genes: actt:DDD63_10300

12. 5-Amino-1-(5-Phospho-D-Ribosyl)Imidazole:Carbon-Dioxide Ligase (Adp-Forming) (rxn05114_c), EC 6.3.4.18
   H2CO3 + ATP + AIR -> 5-phosphoribosyl-5-carboxyaminoimidazole + ADP + Phosphate + 2 H+  (cytosol)
   Genes: actt:DDD63_03255

13. 1-(5-Phospho-D-ribosyl)-5-amino-4-imidazolecarboxylate carboxy-lyase (rxn33097_c), EC 4.1.1.21
   H+ + 5'-Phosphoribosyl-4-carboxy-5-aminoimidazole <-> CO2 + AIR  (cytosol)

14. IMP 1,2-hydrolase (decyclizing) (rxn30710_c), EC 2.1.2.3, 3.5.4.10
   FAICAR -> H2O + IMP  (cytosol)
   Genes: blut:EW640_06340

15. 5'-AMP nucleotidase (rxn30907_c), EC 3.1.3.5, 3.1.3.99
   IMP + H2O <-> Inosine + Phosphate  (cytosol)
   Genes: actt:DDD63_10315 or fsl:EJO69_06995 or bana:BARAN1_0251 or air:NCTC12972_01900 or gez:FE251_14240

16. Adenosine Deaminase (rxn31942_c), EC 3.5.4.4
   H2O + H+ + Adenosine <-> NH3 + Inosine  (cytosol)
   Genes: arca:HC352_07260

17. IMP dehydrogenase (rxn27944_c), EC 1.1.1.205
   H2O + NAD + IMP <-> NADH + H+ + XMP  (cytosol)
   Genes: actt:DDD63_03920 or dni:HX89_10935

18. Xanthosine 5'-Phosphate Phosphohydrolase (rxn33762_c), EC 3.1.3.5
   XMP + H2O -> Xanthosine + Phosphate  (cytosol)
   Genes: actt:DDD63_10315 or fsl:EJO69_06995 or bana:BARAN1_0251 or air:NCTC12972_01900 or gez:FE251_14240

19. Gmp Synthetase (rxn27919_c), EC 6.3.4.1, 6.3.5.2
   ATP + NH3 + XMP -> PPi + AMP + 3 H+ + GMP  (cytosol)
   Genes: soo:FBF35_02440 or actt:DDD63_01165

20. GMP synthase (rxn38134_c), EC 6.3.5.2
   H2O + ATP + L-Glutamine + XMP -> PPi + AMP + L-Glutamate + 3 H+ + GMP  (cytosol)
   Genes: soo:FBF35_02440 or actt:DDD63_01165

21. ADENYLOSUCCINATE-SYNTHASE-RXN (rxn27686_c), EC 6.3.4.4
   GTP + L-Aspartate + IMP -> Adenylosuccinate + Phosphate + GDP + 2 H+  (cytosol)
   Genes: flh:EJ997_08090

22. 6-N-(1,2-dicarboxyethyl)AMP AMP-lyase (rxn27708_c), EC 4.3.2.2
   Adenylosuccinate <-> AMP + Fumarate  (cytosol)
   Genes: ane:AN27039_0881

23. 6-N-(1,2-Dicarboxyethyl)Amp Amp-Lyase (rxn35698_c), EC 4.3.2.2
   SAICAR <-> Fumarate + AICAR  (cytosol)
   Genes: ane:AN27039_0881

24. ATP:carbamate phosphotransferase (rxn37674_c), EC 2.7.2.2
   ADP + 2 H+ + Carbamoylphosphate -> ATP + CO2 + NH3  (cytosol)
   Genes: asg:FB03_04675

25. ATP:IDP phosphotransferase (rxn33573_c), EC 2.7.4.6
   IDP + ATP <-> ITP + ADP  (cytosol)
   Genes: actt:DDD63_08180

26. Inosine 5'-triphosphate pyrophosphohydrolase (rxn32148_c), EC 3.6.1.-, 3.6.1.19, 3.6.1.8
   H2O + ITP -> PPi + 2 H+ + IMP  (cytosol)
   Genes: cst:CLOST_0588 or actt:DDD63_04775

27. ATP:ADP phosphatransferase (rxn14393_c)
   ->
   Genes: actt:DDD63_08180 Closed in the default model.

28. Gdp Phosphotransferase (rxn33024_c), EC 2.7.4.6
   GDP + ATP <-> ADP + GTP  (cytosol)
   Genes: actt:DDD63_08180

29. Atp:Didp Phosphotransferase (rxn02517_c), EC 2.7.4.6
   dIDP + ATP <-> dITP + ADP  (cytosol)
   Genes: actt:DDD63_08180

30. 2'-Deoxyinosine-5'-triphosphate pyrophosphohydrolase (rxn02518_c), EC 3.6.1.-, 3.6.1.19
   H2O + dITP -> dIMP + PPi + 2 H+  (cytosol)
   Genes: cst:CLOST_0588 or actt:DDD63_04775

31. 5'-Nucleotidase (rxn31973_c), EC 3.1.3.5
   H2O + AMP -> Adenosine + Phosphate  (cytosol)
   Genes: actt:DDD63_10315 or fsl:EJO69_06995 or bana:BARAN1_0251 or air:NCTC12972_01900 or gez:FE251_14240

32. Purine Nucleoside Phosphorylase (rxn30188_c), EC 2.4.2.1
   Phosphate + Adenosine <-> Adenine + Ribose 1-phosphate  (cytosol)
   Genes: ahe:Arch_1262 or actt:DDD63_05385

33. ADENPRIBOSYLTRAN-RXN (rxn38024_c), EC 2.4.2.7, 2.4.2.8
   Adenine + PRPP -> PPi + AMP + H+  (cytosol)
   Genes: syf:Synpcc7942_2454 or sct:SCAT_2654 or flh:EJ997_03045

34. Amp Phosphoribohydrolase (rxn15018_c), EC 3.2.2.4
   H2O + AMP <-> alpha-D-Ribose 5-phosphate + Adenine  (cytosol)
   Genes: fpp:FPB0191_02241

35. Deoxyadenosine:orthophosphate ribosyltransferase (rxn01859_c), EC 2.4.2.1
   Adenine + deoxyribose-1-phosphate -> Phosphate + Deoxyadenosine  (cytosol)
   Genes: ahe:Arch_1262 or actt:DDD63_05385

36. Deoxyadenosine Aminohydrolase (rxn32204_c), EC 3.5.4.4
   H2O + H+ + Deoxyadenosine <-> Deoxyinosine + NH3  (cytosol)
   Genes: arca:HC352_07260

37. Inosine:Phosphate Alpha-D-Ribosyltransferase (rxn01358_c), EC 2.4.2.1, 2.4.2.15
   HYXN + Ribose 1-phosphate -> Phosphate + Inosine  (cytosol)
   Genes: ahe:Arch_1262 or actt:DDD63_05385

38. Xanthosine:Orthophosphate Ribosyltransferase (rxn33382_c), EC 2.4.2.-, 2.4.2.1
   XAN + Ribose 1-phosphate -> Phosphate + Xanthosine  (cytosol)
   Genes: ahe:Arch_1262 or actt:DDD63_05385

39. Purine Nucleoside Phosphorylase (rxn30189_c), EC 2.4.2.1, 2.4.2.15
   Guanine + Ribose 1-phosphate -> Phosphate + Guanosine  (cytosol)
   Genes: ahe:Arch_1262 or actt:DDD63_05385

40. 2'-Deoxyadenosine 5'-monophosphate phosphohydrolase (rxn33474_c), EC 3.1.3.5
   dAMP + H2O -> Deoxyadenosine + Phosphate  (cytosol)
   Genes: actt:DDD63_10315 or fsl:EJO69_06995 or bana:BARAN1_0251 or air:NCTC12972_01900 or gez:FE251_14240

41. 2'-Deoxyguanosine 5'-diphosphate:oxidized-thioredoxin (rxn30429_c), EC 1.17.4.1
   GDP + trdrd <-> H2O + dGDP + trdox  (cytosol)
   Genes: actt:DDD63_00340 or actt:DDD63_00420 or pml:ATP_00187

42. Dgdp Phosphotransferase (rxn33383_c), EC 2.7.4.6
   dGDP + ATP <-> dGTP + ADP  (cytosol)
   Genes: actt:DDD63_08180

43. 2'-Deoxyguanosine 5'-triphosphate diphosphohydrolase (rxn32974_c), EC 3.6.1.-, 3.6.1.19
   H2O + dGTP -> PPi + 2 H+ + dGMP  (cytosol)
   Genes: cst:CLOST_0588 or actt:DDD63_04775

44. 2'-Deoxyguanosine 5'-monophosphate phosphohydrolase (rxn32378_c), EC 3.1.3.5
   dGMP + H2O -> Deoxyguanosine + Phosphate  (cytosol)
   Genes: actt:DDD63_10315 or fsl:EJO69_06995 or bana:BARAN1_0251 or air:NCTC12972_01900 or gez:FE251_14240

45. dGTP triphosphohydrolase (rxn01352_c), EC 3.1.5.1
   H2O + dGTP <-> Triphosphate + Deoxyguanosine + H+  (cytosol)
   Genes: actt:DDD63_07215

46. Dgmp Phosphotransferase (rxn32939_c), EC 2.7.4.12, 2.7.4.8
   ATP + H+ + dGMP <-> ADP + dGDP  (cytosol)
   Genes: asg:FB03_02380

47. dATP:pyruvate O2-phosphotransferase (rxn35430_c), EC 2.7.1.40
   Phosphoenolpyruvate + H+ + dGDP <-> Pyruvate + dGTP  (cytosol)
   Genes: tpy:CQ11_00325

48. GTP:pyruvate 2-O-phosphotransferase (rxn35442_c), EC 2.7.1.40
   GDP + Phosphoenolpyruvate + H+ <-> Pyruvate + GTP  (cytosol)
   Genes: tpy:CQ11_00325

49. dATP:pyruvate 2-O-phosphotransferase (rxn35439_c), EC 2.7.1.40
   Phosphoenolpyruvate + H+ + dADP <-> Pyruvate + dATP  (cytosol)
   Genes: tpy:CQ11_00325

50. Dadp Phosphotransferase (rxn31847_c), EC 2.7.4.6
   dADP + ATP <-> dATP + ADP  (cytosol)
   Genes: actt:DDD63_08180

51. 2'-Deoxyadenosine 5'-diphosphate:oxidized-thioredoxin (rxn30428_c), EC 1.17.4.1
   ADP + trdrd <-> H2O + dADP + trdox  (cytosol)
   Genes: actt:DDD63_00340 or actt:DDD63_00420 or pml:ATP_00187

52. Atp:Damp Phosphotransferase (rxn32473_c), EC 2.7.4.11, 2.7.4.3
   ATP + H+ + dAMP <-> ADP + dADP  (cytosol)
   Genes: actt:DDD63_03745

53. 5-carboxyamino-1-(5-phospho-D-ribosyl)imidazole carboxymutase (rxn05115_c), EC 5.4.99.18
   5'-Phosphoribosyl-4-carboxy-5-aminoimidazole -> 5-phosphoribosyl-5-carboxyaminoimidazole + H+  (cytosol)
   Genes: xce:Xcel_2596

54. Gtp Diphosphokinase (rxn33193_c), EC 2.7.6.5
   ATP + GTP <-> AMP + 2 H+ + Guanosine 5'-triphosphate,3'-diphosphate  (cytosol)
   Genes: actt:DDD63_06580

55. Guanosine-5'-Triphosphate,3'-Diphosphate Pyrophosphatase (rxn33412_c), EC 3.6.1.11, 3.6.1.40
   Guanosine 5'-triphosphate,3'-diphosphate + H2O -> Guanosine 3',5'-bis(diphosphate) + Phosphate + H+  (cytosol)
   Genes: actt:DDD63_02620 or teh:GKE56_16120

56. Guanosine-3',5'-bis(diphosphate) 3'-pyrophosphohydrolase (rxn33062_c), EC 3.1.7.2
   H2O + Guanosine 3',5'-bis(diphosphate) -> PPi + GDP  (cytosol)
   Genes: actt:DDD63_06580

57. Adenylokinase (rxn27685_c), EC 2.7.4.3
   ATP + AMP + H+ <-> 2 ADP  (cytosol)
   Genes: actt:DDD63_03745

58. Hypoxanthine Phosphoribosyltransferase (rxn32969_c), EC 2.4.2.8
   HYXN + PRPP -> PPi + H+ + IMP  (cytosol)
   Genes: sct:SCAT_2654

59. Xmp:Pyrophosphate Phosphoribosyltransferase (rxn33365_c), EC 2.4.2.22, 2.4.2.8
   XAN + PRPP -> PPi + H+ + XMP  (cytosol)
   Genes: sct:SCAT_2654 or hbv:ABIV_1695

60. GTP diphosphohydrolase (diphosphate-forming) (rxn33568_c), EC 3.6.1.19, 3.6.1.8
   H2O + GTP -> PPi + 2 H+ + GMP  (cytosol)
   Genes: cst:CLOST_0588 or actt:DDD63_04775

61. Sulfate Adenylyltransferase (rxn33490_c), EC 2.7.7.4
   APS + PPi -> Sulfate + ATP  (cytosol)
   Genes: brq:CIT40_27720 or rpa:RPA0753 or fer:FNB15_04195 or pcay:FRD00_13355 or pmob:HG718_01310

62. Adenylylsulfate Kinase (rxn27688_c), EC 2.7.1.25
   ATP + APS <-> 3-phosphoadenylylsulfate + ADP + H+  (cytosol)
   Genes: brq:CIT40_27720 or rpa:RPA0753 or fer:FNB15_04195 or pcay:FRD00_13355 or pmob:HG718_01310

63. Phosphoribosylaminoimidazole-Succinocarboxamide Synthetase (rxn37546_c), EC 6.3.2.6
   ATP + L-Aspartate + 5'-Phosphoribosyl-4-carboxy-5-aminoimidazole -> SAICAR + ADP + Phosphate + 2 H+  (cytosol)
   Genes: actt:DDD63_10345 or pra:PALO_01055

64. APS:ATP adenylyltransferase (rxn35431_c), EC 2.7.7.53
   ATP + APS -> Sulfate + H+ + AppppA  (cytosol)
   Genes: mmal:CKJ54_13250 or soo:FBF35_05920

65. P1,P4-Bis(5'-Adenosyl)-Tetraphosphate Adenylohydrolase (rxn00133_c), EC 3.6.1.17, 3.6.1.61
   AppppA + H2O <-> ATP + AMP + H+  (cytosol)
   Genes: tco:Theco_2395 or pis:Pisl_0088

66. ADP:ATP adenylyltransferase (rxn35428_c), EC 2.7.7.53
   ATP + ADP -> Phosphate + H+ + AppppA  (cytosol)
   Genes: mmal:CKJ54_13250 or soo:FBF35_05920

67. Adp-Ribose Pyrophosphatase (rxn28560_c), EC 3.6.1.-, 3.6.1.13, 3.6.1.21
   ADPribose + H2O -> AMP + 2 H+ + ribose-5-phosphate  (cytosol)
   Genes: mmr:Mmar10_1066 or fia:NA23_05200

68. Deoxyguanosine:orthophosphate ribosyltransferase (rxn01446_c), EC 2.4.2.1, 2.4.2.4
   deoxyribose-1-phosphate + Guanine -> Phosphate + Deoxyguanosine  (cytosol)
   Genes: ahe:Arch_1262 or actt:DDD63_05385

69. Deoxyinosine:orthophosphate ribosyltransferase (rxn01985_c), EC 2.4.2.1, 2.4.2.4
   HYXN + deoxyribose-1-phosphate -> Phosphate + Deoxyinosine  (cytosol)
   Genes: ahe:Arch_1262 or actt:DDD63_05385

70. 3.6.4.9-RXN (rxn38233_c), EC 3.6.1.15, 3.6.1.3, 3.6.1.5
   H2O + ATP -> ADP + Phosphate + H+  (cytosol)
   Genes: dge:Dgeo_2575 or cuj:CUL131002_1786 or sst:SSUST3_0226 or actt:DDD63_11240 or ddh:Desde_3126

71. P1,P4-Bis(5'-nucleosyl)-tetraphosphate nucleotidohydrolase (rxn02020_c), EC 3.6.1.17
   XppppX + H2O -> H+ + XMP + XTP  (cytosol)
   Genes: pis:Pisl_0088

72. XTP pyrophosphohydrolase (rxn01962_c), EC 3.6.1.-, 3.6.1.19, 3.6.1.66
   XTP + H2O -> PPi + 2 H+ + XMP  (cytosol)
   Genes: cst:CLOST_0588 or actt:DDD63_04775

73. Bis(5'-Nucleosyl)-Tetraphosphatase (Asymmetrical) (rxn32324_c), EC 3.6.1.17
   GppppG + H2O -> GTP + H+ + GMP  (cytosol)
   Genes: pis:Pisl_0088

74. Urate,Nadh:Oxygen Oxidoreductase (5-Hydroxyisourate Forming) (rxn16356_c), EC 1.14.13.113
   Urate + NADH + O2 + H+ -> 5-Hydroxyisourate + H2O + NAD  (cytosol)
   Genes: gmr:GmarT_00540

75. Allantoin Synthetase (rxn35436_c), EC 4.1.1.-
   5-Hydroxy-2-oxo-4-ureido-2,5-dihydro-1H-imidazole-5-carboxylate + H+ -> CO2 + Allantoin  (cytosol)
   Genes: rxy:Rxyl_2841

76. (S)(+)-Allantoin racemase (rxn02761_c), EC 5.1.99.3
   Allantoin <-> (R)-Allantoin  (cytosol)
   Genes: rain:Rai3103_06525

77. Allantoinase (rxn19141_c), EC 3.5.2.5
   (S)-(+)-allantoin + H2O -> Allantoate + H+  (cytosol)
   Genes: rain:Rai3103_06505

78. Glutamine Ribosylpyrophosphate 5-Phosphate Amidotransferase (rxn28100_c), EC 2.4.2.14
   H2O + L-Glutamine + PRPP -> PPi + L-Glutamate + H+ + 5-Phosphoribosylamine  (cytosol)
   Genes: fsl:EJO69_07025

79. Phosphoribosylglycinamide Synthetase (rxn27916_c), EC 6.3.4.13
   5-Phosphoribosylamine + ATP + Glycine -> GAR + ADP + Phosphate + H+  (cytosol)
   Genes: celz:E5225_02635 or mtw:CQW49_04980

80. 2',3'-Cyclic GMP 3'-nucleotidohydrolase (rxn19339_c), EC 3.1.4.16
   2',3'-Cyclic GMP + H2O <-> Gp + H+  (cytosol)
   Genes: actt:DDD63_09430

81. 3'-nucleotidase (GMP) (rxn17765_c), EC 3.1.3.6
   H2O + Gp -> Phosphate + Guanosine  (cytosol)
   Genes: actt:DDD63_09430

82. 2',3'-Cyclic AMP 3'-nucleotidohydrolase (rxn19338_c), EC 3.1.4.16
   2',3'-Cyclic AMP + H2O <-> 3'-AMP + H+  (cytosol)
   Genes: actt:DDD63_09430

83. 3'-Adenosine monophosphate phosphohydrolase (rxn17763_c), EC 3.1.3.6
   H2O + 3'-AMP -> Phosphate + Adenosine  (cytosol)
   Genes: actt:DDD63_09430

Genes: ahe:Arch_1430, ter:Tery_3412, bof:FQV39_14950, hym:N008_09080, fri:FraEuI1c_6737, len:LEP3755_10520, lep:Lepto7376_4329, actt:DDD63_11500, fre:Franean1_6440, emx:FKV68_21460, aba:Acid345_2395, msl:Msil_1887, syf:Synpcc7942_2454, sct:SCAT_2654, flh:EJ997_03045, hbv:ABIV_1695, actt:DDD63_02620, teh:GKE56_16120, tco:Theco_2395, pis:Pisl_0088, asg:FB03_04675, actt:DDD63_08180, actt:DDD63_10315, fsl:EJO69_06995, bana:BARAN1_0251, air:NCTC12972_01900, gez:FE251_14240, soo:FBF35_02440, actt:DDD63_01165, celz:E5225_02635, mtw:CQW49_04980, actt:DDD63_03920, dni:HX89_10935, rain:Rai3103_06525, actt:DDD63_00340, actt:DDD63_00420, pml:ATP_00187, ccoh:SAMEA4530647_0482, fpp:FPB0191_02241, xce:Xcel_2596, actt:DDD63_06580, actt:DDD63_03745, cst:CLOST_0588, actt:DDD63_04775, blut:EW640_06340, brq:CIT40_27720, rpa:RPA0753, fer:FNB15_04195, pcay:FRD00_13355, pmob:HG718_01310, actt:DDD63_10345, pra:PALO_01055, opr:Ocepr_0685, mmal:CKJ54_13250, soo:FBF35_05920, mmr:Mmar10_1066, fia:NA23_05200, actt:DDD63_07215, arca:HC352_07260, actt:DDD63_04380, ahe:Arch_1262, actt:DDD63_05385, actt:DDD63_10300, asg:FB03_02380, dge:Dgeo_2575, cuj:CUL131002_1786, sst:SSUST3_0226, actt:DDD63_11240, ddh:Desde_3126, flh:EJ997_08090, tpy:CQ11_00325, gmr:GmarT_00540, rxy:Rxyl_2841, rain:Rai3103_06505, fsl:EJO69_07025, actt:DDD63_03255, actt:DDD63_09430, ane:AN27039_0881